Glycerolipid metabolism in uncultured Gardnerella sp.
Subsystem of 293424.3 (emmamglass/bacterialvaginosis_interactions), a genome-scale metabolic model of uncultured Gardnerella sp.. It holds 4 reactions and 6 genes.
The model file names no subsystems; reactions are grouped by the subsystem or pathway that their identifiers have in BiGG, VMH, KEGG or MetaCyc, so a group may be only a fragment of its pathway.
The model names genes by KEGG entries, such as gva:HMPREF0424_0678. These are probably homologs, not this organism's own genes.

reaction | equation | compartment | EC | gene rule | PMID
Sn-Glycerol-3-Phosphate Phosphohydrolase | Glycerol-3-phosphate + H2O -> Glycerol + Phosphate | cytosol | 3.1.3.21 | gva:HMPREF0424_0678 or gom:D7316_01316 | -
Phosphatidylglycerol:Membrane-Derived-Oligosaccharide-D-Glucose Glycerophosphotransferase | Diglucosyl-diacylglycerol + Phosphatidylglycerol <-> Glycerophosphoglycoglycerolipid + 1,2-Diacyl-sn-glycerol | cytosol | 2.7.8.20 | clj:CLJU_c08770 | -
ATP:1,2-diacylglycerol 3-phosphotransferase | 1,2-Diacyl-sn-glycerol + ATP <-> 1,2-diacyl-sn-glycerol 3-phosphate + ADP + H+ | cytosol | 2.7.1.107 | apr:Apre_0330 or bado:BBMN23_0398 | -
UDPglucose:1,2-diacylglycerol 3-D-glucosyltransferase | UDP-glucose + 1,2-Diacyl-sn-glycerol <-> Glcbeta1->3acyl2Gro + UDP | cytosol | 2.4.1.157, 2.4.1.336 | gva:HMPREF0424_1138 | -

Genes: gva:HMPREF0424_0678, gom:D7316_01316, apr:Apre_0330, bado:BBMN23_0398, gva:HMPREF0424_1138, clj:CLJU_c08770